Pkd1l2
Organism: Rattus norvegicus (translated from human by orthology)
Identifier: M0R5G5

Regulation collected from pathway and interaction resources:
E2f4 regulates transcription of Pkd1l2 [HTRIdb; PMID 17531812]